# Chronic myeloid leukemia - Otolemur garnettii (small-eared galago)
KEGG pathway oga05220
Organism: Otolemur garnettii (small-eared galago) (Eukaryotes > Animals > Mammals > Primates)
The steps and any description are KEGG's general ones. This genome's genes are matched to them by orthology.
Class: Human Diseases > Cancer: specific types

Chronic myeloid leukemia (CML) is a clonal myeloproliferative disorder of a pluripotent stem cell. The natural history of CML has a triphasic clinical course comprising of an initial chronic phase (CP), which is characterized by expansion of functionally normal myeloid cells, followed by an accelerated phase (AP) and finally a more aggressive blast phase (BP), with loss of terminal differentiation capacity. On the cellular level, CML is associated with a specific chromosome abnormality, the t(9; 22) reciprocal translocation that forms the Philadelphia (Ph) chromosome. The Ph chromosome is the result of a molecular rearrangement between the c-ABL proto-oncogene on chromosome 9 and the BCR (breakpoint cluster region) gene on chromosome 22. The BCR/ABL fusion gene encodes p210 BCR/ABL, an oncoprotein, which, unlike the normal p145 c-Abl, has constitutive tyrosine kinase activity and is predominantly localized in the cytoplasm. While fusion of c-ABL and BCR is believed to be the primary cause of the chronic phase of CML, progression to blast crisis requires other molecular changes. Common secondary abnormalities include mutations in TP53, RB, and p16/INK4A, or overexpression of genes such as EVI1. Additional chromosome translocations are also observed,such as t(3;21)(q26;q22), which generates AML1-EVI1.

## Interactions and regulation (reference wiring, genes placed by orthology)
  ABL1/BCR activates GRB2 and STAT5A/100955743 [STAT5B].
  ABL1/BCR activates the complex of CRKL/CRK + CBL and SHC1 group (SHC1, SHC2, SHC3, SHC4) by phosphorylation.
  ABL1/BCR acts indirectly on MYC.
  The complex of CRKL/CRK + CBL activates PIK3CB group (PIK3CB, PIK3CD, PIK3CA, PIK3R1, PIK3R3, PIK3R2).
  PIK3CB group is linked to AKT1/AKT3/AKT2 via Phosphatidylinositol-3,4,5-trisphosphate.
  AKT1/AKT3/AKT2 activates CHUK/IKBKB/IKBKG and 100947328 [MDM2] group (100947328 [MDM2], 100953808 [MDM2], 100961605 [MDM2], 111727809 [MDM2]) by phosphorylation.
  AKT1/AKT3/AKT2 inhibits BAD and CDKN1B by phosphorylation.
  BAD inhibits BCL2L1.
  CHUK/IKBKB/IKBKG phosphorylates NFKBIA.
  100947328 [MDM2] group inhibits TP53.
  GRB2 activates GAB2 and SOS2/SOS1.
  GAB2 activates PIK3CB group and PTPN11.
  SOS2/SOS1 activates HRAS/KRAS/NRAS.
  HRAS/KRAS/NRAS activates BRAF/RAF1/ARAF.
  BRAF/RAF1/ARAF activates MAP2K1/MAP2K2 by phosphorylation.
  MAP2K1/MAP2K2 activates MAPK1/MAPK3 by phosphorylation.
  STAT5A/100955743 [STAT5B] induces expression of BCL2L1.
  NFKB1/RELA dissociates from NFKBIA.
  100943080 [CDKN2A] has lost its interaction with 100947328 [MDM2] group.
  TP53 induces expression of CDKN1A.
  CDKN1A inhibits the complex of CDK4/CDK6 + CCND1.
  The complex of CDK4/CDK6 + CCND1 phosphorylates RB1.
  100943080 [CDKN2A] has lost its interaction with the complex of CDK4/CDK6 + CCND1.
  TP53 has lost its interaction with CDKN1A, GADD45B/GADD45A/GADD45G, BAX, BAK1, DDB2 and POLK.
  E2F1/E2F2/E2F3 dissociates from RB1.
  TGFB1/TGFB2/TGFB3 activates the complex of TGFBR2 + TGFBR1.
  The complex of TGFBR2 + TGFBR1 activates SMAD3 by phosphorylation.
  SMAD4 binds SMAD3.
  MECOM activates the complex of HDAC2/HDAC1/100949586 [HDAC1_2] + CTBP2/CTBP1.
  MECOM/RUNX1 activates the complex of HDAC2/HDAC1/100949586 [HDAC1_2] + CTBP2/CTBP1.

## Genes
  PIK3CB (100947138): phosphatidylinositol 4,5-bisphosphate 3-kinase catalytic subunit beta isoform [K00922; EC 2.7.1.153]
  PIK3CD (100953367): phosphatidylinositol 4,5-bisphosphate 3-kinase catalytic subunit delta isoform [K00922; EC 2.7.1.153]
  PIK3CA (100954109): phosphatidylinositol 4,5-bisphosphate 3-kinase catalytic subunit alpha isoform [K00922; EC 2.7.1.153]
  CDK4 (100960589): cyclin-dependent kinase 4 [K02089; EC 2.7.11.22]
  CDK6 (100952236): cyclin-dependent kinase 6 [K02091; EC 2.7.11.22]
  BAD (100962306): bcl2-associated agonist of cell death [K02158]
  BAX (100957285): apoptosis regulator BAX [K02159]
  NFKB1 (100951061): nuclear factor NF-kappa-B p105 subunit isoform X1 [K02580]
  PIK3R1 (100949858): phosphatidylinositol 3-kinase regulatory subunit alpha isoform X1 [K02649]
  PIK3R3 (100952580): phosphatidylinositol 3-kinase regulatory subunit gamma isoform X2 [K02649]
  PIK3R2 (100956838): phosphatidylinositol 3-kinase regulatory subunit beta isoform X1 [K02649]
  HRAS (100951644): GTPase HRas isoform X1 [K02833]
  SOS2 (100943020): son of sevenless homolog 2 [K03099]
  SOS1 (100958517): son of sevenless homolog 1 isoform X1 [K03099]
  POLK (100966233): DNA polymerase kappa isoform X1 [K03511; EC 2.7.7.7]
  GRB2 (100948701): growth factor receptor-bound protein 2 [K04364]
  BRAF (100955336): serine/threonine-protein kinase B-raf isoform X1 [K04365; EC 2.7.11.1]
  RAF1 (100941062): RAF proto-oncogene serine/threonine-protein kinase isoform X1 [K04366; EC 2.7.11.1]
  MAP2K1 (100959926): dual specificity mitogen-activated protein kinase kinase 1 [K04368; EC 2.7.12.2]
  MAP2K2 (100956072): dual specificity mitogen-activated protein kinase kinase 2 isoform X2 [K04369; EC 2.7.12.2]
  MAPK1 (100951533): mitogen-activated protein kinase 1 [K04371; EC 2.7.11.24]
  MAPK3 (100957343): mitogen-activated protein kinase 3 [K04371; EC 2.7.11.24]
  MYC (100952981): myc proto-oncogene protein [K04377]
  TGFBR2 (100960821): TGF-beta receptor type-2 isoform X2 [K04388; EC 2.7.11.30]
  GADD45B (100946928): growth arrest and DNA damage-inducible protein GADD45 beta [K04402]
  GADD45A (100950782): growth arrest and DNA damage-inducible protein GADD45 alpha [K04402]
  GADD45G (100950842): growth arrest and DNA damage-inducible protein GADD45 gamma isoform X2 [K04402]
  CRKL (100951208): crk-like protein [K04438]
  CRK (100958636): adapter molecule crk isoform X1 [K04438]
  TP53 (100963622): cellular tumor antigen p53 [K04451]
  AKT1 (100945977): RAC-alpha serine/threonine-protein kinase [K04456; EC 2.7.11.1]
  AKT3 (100955276): RAC-gamma serine/threonine-protein kinase [K04456; EC 2.7.11.1]
  AKT2 (100959825): RAC-beta serine/threonine-protein kinase isoform X1 [K04456; EC 2.7.11.1]
  MECOM (100951161): MDS1 and EVI1 complex locus protein EVI1 isoform X1 [K04462; EC 2.1.1.367]
  CHUK (100949554): inhibitor of nuclear factor kappa-B kinase subunit alpha isoform X1 [K04467; EC 2.7.11.10]
  CTBP2 (100949153): C-terminal-binding protein 2 isoform X1 [K04496; EC 1.1.1.428]
  CTBP1 (100960121): C-terminal-binding protein 1 isoform X1 [K04496; EC 1.1.1.428]
  SMAD4 (100955502): mothers against decapentaplegic homolog 4 [K04501]
  CCND1 (100958947): G1/S-specific cyclin-D1 [K04503]
  BCL2L1 (100953032): bcl-2-like protein 1 [K04570]
  TGFBR1 (100953115): TGF-beta receptor type-1 isoform X1 [K04674; EC 2.7.11.30]
  CBL (100958294): E3 ubiquitin-protein ligase CBL [K04707; EC 2.3.2.27]
  NFKBIA (100947991): NF-kappa-B inhibitor alpha [K04734]
  RELA (100957990): transcription factor p65 isoform X3 [K04735]
  HDAC2 (100942963): histone deacetylase 2 [K06067; EC 3.5.1.98]
  100949586: LOW QUALITY PROTEIN: histone deacetylase 2-like [K06067; EC 3.5.1.98]
  HDAC1 (100965265): histone deacetylase 1 isoform X2 [K06067; EC 3.5.1.98]
  SHC1 (100966694): SHC-transforming protein 1 isoform X2 [K06279]
  RB1 (100951476): retinoblastoma-associated protein [K06618]
  ABL1 (100961758): tyrosine-protein kinase ABL1 isoform X1 [K06619; EC 2.7.10.2]
  E2F3 (100942819): transcription factor E2F3 [K06620]
  100943080: cyclin-dependent kinase inhibitor 2A [K06621]
  CDKN1B (100964179): cyclin-dependent kinase inhibitor 1B [K06624]
  CDKN1A (100946725): cyclin-dependent kinase inhibitor 1 [K06625]
  100947328: LOW QUALITY PROTEIN: E3 ubiquitin-protein ligase Mdm2-like [K06643; EC 2.3.2.27]
  100953808: E3 ubiquitin-protein ligase Mdm2-like isoform X1 [K06643; EC 2.3.2.27]
  100961605: E3 ubiquitin-protein ligase Mdm2-like isoform X1 [K06643; EC 2.3.2.27]
  111727809: E3 ubiquitin-protein ligase Mdm2 [K06643; EC 2.3.2.27]
  IKBKB (100946157): inhibitor of nuclear factor kappa-B kinase subunit beta [K07209; EC 2.7.11.10]
  IKBKG (100958883): NF-kappa-B essential modulator isoform X1 [K07210]
  PTPN11 (100955860): tyrosine-protein phosphatase non-receptor type 11 isoform X2 [K07293; EC 3.1.3.48]
  KRAS (100953050): GTPase KRas isoform X3 [K07827]
  NRAS (100949583): GTPase NRas isoform X1 [K07828]
  GAB2 (100942744): GRB2-associated-binding protein 2 [K08091]
  RUNX1 (100940749): runt-related transcription factor 1 [K08367]
  ARAF (100947929): serine/threonine-protein kinase A-Raf [K08845; EC 2.7.11.1]
  BCR (100960345): breakpoint cluster region protein [K08878; EC 2.7.11.1]
  E2F2 (100956861): transcription factor E2F2 [K09389]
  DDB2 (100962402): DNA damage-binding protein 2 [K10140]
  STAT5A (100958999): signal transducer and activator of transcription 5A [K11223]
  100955743: signal transducer and activator of transcription 5B [K11224]
  TGFB1 (100949640): transforming growth factor beta-1 isoform X2 [K13375]
  TGFB2 (100956747): transforming growth factor beta-2 isoform X2 [K13376]
  TGFB3 (100955213): transforming growth factor beta-3 [K13377]
  BAK1 (100941755): bcl-2 homologous antagonist/killer isoform X1 [K14021]
  SHC2 (100957623): SHC-transforming protein 2 [K17447]
  SHC3 (100952749): SHC-transforming protein 3 isoform X1 [K17448]
  SHC4 (100945538): SHC-transforming protein 4 [K17449]
  E2F1 (100957114): transcription factor E2F1 [K17454]
  SMAD3 (100962223): mothers against decapentaplegic homolog 3 [K23605]
